MapMan bin: External stimuli response > symbiont > lipid biosynthesis > palmitoyl-ACP thioesterase (FatM)
Species: Marchantia polymorpha
Database: MapMan bin assignment (MapMan store resource 538)
Identifier: 26.10.3.1
Parent bin: External stimuli response > symbiont > lipid biosynthesis

Genes assigned to this bin (2):
- mapoly0168s0018
- mapoly0023s0056
